Peptidoglycan biosynthesis in Pseudomonas taeanensis MS-3

Class: Cell wall biogenesis. Proteins placed by automatic annotation (unreviewed entries).

Member: D-alanine--D-alanine ligase (EC 6.3.2.4). Genes: ddl (TMS3_0119270, A0A0A1YHD5)
  2 D-alanine + ATP = D-alanyl-D-alanine + ADP + phosphate + H(+) [RHEA:11224]
Member: UDP-N-acetylmuramate dehydrogenase (EC 1.3.1.98). Genes: murB (TMS3_0122330, A0A0A1YFX5)
  UDP-N-acetyl-alpha-D-muramate + NADP(+) = UDP-N-acetyl-3-O-(1-carboxyvinyl)-alpha-D-glucosamine + NADPH + H(+) [RHEA:12248]
Member: glutamate racemase (EC 5.1.1.3). Genes: murI (TMS3_0108530, A0A0A1YI00)
  L-glutamate = D-glutamate [RHEA:12813]
Member: UDP-N-acetylmuramoyl-L-alanine--D-glutamate ligase (EC 6.3.2.9). Genes: murD (TMS3_0119290, A0A0A1YEV5)
  UDP-N-acetyl-alpha-D-muramoyl-L-alanine + D-glutamate + ATP = UDP-N-acetyl-alpha-D-muramoyl-L-alanyl-D-glutamate + ADP + phosphate + H(+) [RHEA:16429]
Member: UDP-N-acetylglucosamine 1-carboxyvinyltransferase (EC 2.5.1.7). Genes: murA (TMS3_0119470, A0A0A1YHJ6)
  phosphoenolpyruvate + UDP-N-acetyl-alpha-D-glucosamine = UDP-N-acetyl-3-O-(1-carboxyvinyl)-alpha-D-glucosamine + phosphate [RHEA:18681]
Member: UDP-N-acetylmuramate--L-alanine ligase (EC 6.3.2.8). Genes: murC (TMS3_0119275, A0A0A1YID2)
  UDP-N-acetyl-alpha-D-muramate + L-alanine + ATP = UDP-N-acetyl-alpha-D-muramoyl-L-alanine + ADP + phosphate + H(+) [RHEA:23372]
Member: UDP-N-acetylmuramoyl-L-alanyl-D-glutamate--2,6-diaminopimelate ligase (EC 6.3.2.13). Genes: murE (TMS3_0119305, A0A0A1YEW0)
  UDP-N-acetyl-alpha-D-muramoyl-L-alanyl-D-glutamate + meso-2,6-diaminopimelate + ATP = UDP-N-acetyl-alpha-D-muramoyl-L-alanyl-gamma-D-glutamyl-meso-2,6-diaminopimelate + ADP + phosphate + H(+) [RHEA:23676]
Member: peptidoglycan glycosyltransferase (EC 2.4.99.28). Genes: mrdB (TMS3_0123460, A0A0A1YFX7), ftsW (TMS3_0119285, A0A0A1YH52), mtgA (TMS3_0101450, A0A0A1YL48), TMS3_0106295 (A0A0A1YNP3), TMS3_0105410 (A0A0A1YQZ3), TMS3_0108315 (A0A0A1YR82)
  [GlcNAc-(1->4)-Mur2Ac(oyl-L-Ala-gamma-D-Glu-L-Lys-D-Ala-D-Ala)](n)-di-trans,octa-cis-undecaprenyl diphosphate + beta-D-GlcNAc-(1->4)-Mur2Ac(oyl-L-Ala-gamma-D-Glu-L-Lys-D-Ala-D-Ala)-di-trans,octa-cis-undecaprenyl diphosphate = [GlcNAc-(1->4)-Mur2Ac(oyl-L-Ala-gamma-D-Glu-L-Lys-D-Ala-D-Ala)](n+1)-di-trans,octa-cis-undecaprenyl diphosphate + di-trans,octa-cis-undecaprenyl diphosphate + H(+) [RHEA:23708]
Member: UDP-N-acetylmuramoyl-tripeptide--D-alanyl-D-alanine ligase (EC 6.3.2.10). Genes: murF (TMS3_0119300, A0A0A1YID8)
  D-alanyl-D-alanine + UDP-N-acetyl-alpha-D-muramoyl-L-alanyl-gamma-D-glutamyl-meso-2,6-diaminopimelate + ATP = UDP-N-acetyl-alpha-D-muramoyl-L-alanyl-gamma-D-glutamyl-meso-2,6-diaminopimeloyl-D-alanyl-D-alanine + ADP + phosphate + H(+) [RHEA:28374]
Member: phospho-N-acetylmuramoyl-pentapeptide-transferase (EC 2.7.8.13). Genes: mraY (TMS3_0119295, A0A0A1YHE1)
  UDP-N-acetyl-alpha-D-muramoyl-L-alanyl-gamma-D-glutamyl-meso-2,6-diaminopimeloyl-D-alanyl-D-alanine + di-trans,octa-cis-undecaprenyl phosphate = di-trans,octa-cis-undecaprenyl diphospho-N-acetyl-alpha-D-muramoyl-L-alanyl-D-glutamyl-meso-2,6-diaminopimeloyl-D-alanyl-D-alanine + UMP [RHEA:28386]
Member: undecaprenyldiphospho-muramoylpentapeptide beta-N-acetylglucosaminyltransferase (EC 2.4.1.227). Genes: murG (TMS3_0119280, A0A0A1YEV4)
  di-trans,octa-cis-undecaprenyl diphospho-N-acetyl-alpha-D-muramoyl-L-alanyl-D-glutamyl-meso-2,6-diaminopimeloyl-D-alanyl-D-alanine + UDP-N-acetyl-alpha-D-glucosamine = di-trans,octa-cis-undecaprenyl diphospho-[N-acetyl-alpha-D-glucosaminyl-(1->4)]-N-acetyl-alpha-D-muramoyl-L-alanyl-D-glutamyl-meso-2,6-diaminopimeloyl-D-alanyl-D-alanine + UDP + H(+) [RHEA:31227]
Other members. Genes: mrdA (TMS3_0123465, A0A0A1YDM9), TMS3_0122185 (A0A0A1YE28), TMS3_0123445 (A0A0A1YET6), ftsI (TMS3_0119310, A0A0A1YH59), TMS3_0115885 (A0A0A1YK07), TMS3_0110020 (A0A0A1YL96), murJ (TMS3_0106795, A0A0A1YQP1)
